MapMan bin: Chromatin organisation > post-translational histone modification > histone acetylation > NuA4 histone acetyltransferase complex > Piccolo module > component EAF6
Species: Tripterygium wilfordii
Database: MapMan bin assignment (PLAZA 5.0)
Identifier: 12.3.1.1.1.2
Parent bin: Chromatin organisation > post-translational histone modification > histone acetylation > NuA4 histone acetyltransferase complex > Piccolo module

Genes assigned to this bin (2):
- TWI12G1345
- TWI18G1001
